Organism: Pullulanibacillus camelliae. Proteins placed by automatic annotation (unreviewed entries).

Sub-pathway: FAD from FMN
Step 1 of 1: FAD synthase (EC 2.7.7.2); riboflavin kinase (EC 2.7.1.26). Genes: GCM10011391_07900 (A0A8J2VI76), GCM10011391_26220 (A0A8J2YJ40)
  FMN + ATP + H(+) = FAD + diphosphate [RHEA:17237]
  riboflavin + ATP = FMN + ADP + H(+) [RHEA:14357]

Pathway: FAD biosynthesis (cofactor biosynthesis) in Pullulanibacillus camelliae.
